IMP biosynthesis via de novo pathway in Mycetocola reblochoni REB411

Class: Purine metabolism. Proteins placed by automatic annotation (unreviewed entries).

Sub-pathway: IMP from 5-formamido-1-(5-phospho-D-ribosyl)imidazole-4-carboxamide
Step 1 of 1: IMP cyclohydrolase (EC 3.5.4.10); phosphoribosylaminoimidazolecarboxamide formyltransferase (EC 2.1.2.3). Genes: purH (FM119_12705, A0A1R4KBL8)
  IMP + H2O = 5-formamido-1-(5-phospho-D-ribosyl)imidazole-4-carboxamide [RHEA:18445]
  (6R)-10-formyltetrahydrofolate + 5-amino-1-(5-phospho-beta-D-ribosyl)imidazole-4-carboxamide = 5-formamido-1-(5-phospho-D-ribosyl)imidazole-4-carboxamide + (6S)-5,6,7,8-tetrahydrofolate [RHEA:22192]

Sub-pathway: N(1)-(5-phospho-D-ribosyl)glycinamide from 5-phospho-alpha-D-ribose 1-diphosphate
Step 1 of 2: amidophosphoribosyltransferase (EC 2.4.2.14). Genes: purF (FM119_01480, A0A1R4IFM4)
  5-phospho-beta-D-ribosylamine + L-glutamate + diphosphate = 5-phospho-alpha-D-ribose 1-diphosphate + L-glutamine + H2O [RHEA:14905]
Step 2 of 2: phosphoribosylamine--glycine ligase (EC 6.3.4.13). Genes: purD (FM119_01460, A0A1R4IFK4)
  5-phospho-beta-D-ribosylamine + glycine + ATP = N(1)-(5-phospho-beta-D-ribosyl)glycinamide + ADP + phosphate + H(+) [RHEA:17453]

Sub-pathway: N(2)-formyl-N(1)-(5-phospho-D-ribosyl)glycinamide from N(1)-(5-phospho-D-ribosyl)glycinamide (10-formyl THF route)
Step 1 of 1: phosphoribosylglycinamide formyltransferase 1 (EC 2.1.2.2). Genes: purN (FM119_12700, A0A1R4KB59)
  N(1)-(5-phospho-beta-D-ribosyl)glycinamide + (6R)-10-formyltetrahydrofolate = N(2)-formyl-N(1)-(5-phospho-beta-D-ribosyl)glycinamide + (6S)-5,6,7,8-tetrahydrofolate + H(+) [RHEA:15053]

Sub-pathway: 5-amino-1-(5-phospho-D-ribosyl)imidazole from N(2)-formyl-N(1)-(5-phospho-D-ribosyl)glycinamide
Step 1 of 2: phosphoribosylformylglycinamidine synthase (EC 6.3.5.3). Genes: purS (FM119_13180, A0A1R4KDE2), purL (FM119_13205, A0A1R4KDK6)
  N(2)-formyl-N(1)-(5-phospho-beta-D-ribosyl)glycinamide + L-glutamine + ATP + H2O = 2-formamido-N(1)-(5-O-phospho-beta-D-ribosyl)acetamidine + L-glutamate + ADP + phosphate + H(+) [RHEA:17129]
Step 1 of 2: phosphoribosylformylglycinamidine synthase (EC 6.3.5.3); glutaminase (EC 3.5.1.2). Genes: purQ (FM119_13185, A0A1R4KE65)
  N(2)-formyl-N(1)-(5-phospho-beta-D-ribosyl)glycinamide + L-glutamine + ATP + H2O = 2-formamido-N(1)-(5-O-phospho-beta-D-ribosyl)acetamidine + L-glutamate + ADP + phosphate + H(+) [RHEA:17129]
  L-glutamine + H2O = L-glutamate + NH4(+) [RHEA:15889]
Step 2 of 2: phosphoribosylformylglycinamidine cyclo-ligase (EC 6.3.3.1). Genes: purM (FM119_01475, A0A1R4IFK3)
  2-formamido-N(1)-(5-O-phospho-beta-D-ribosyl)acetamidine + ATP = 5-amino-1-(5-phospho-beta-D-ribosyl)imidazole + ADP + phosphate + H(+) [RHEA:23032]

Sub-pathway: 5-amino-1-(5-phospho-D-ribosyl)imidazole-4-carboxylate from 5-amino-1-(5-phospho-D-ribosyl)imidazole (N5-CAIR route)
Step 1 of 2: 5-(carboxyamino)imidazole ribonucleotide synthase (EC 6.3.4.18). Genes: purK (FM119_10570, A0A1R4K051)
  5-amino-1-(5-phospho-beta-D-ribosyl)imidazole + hydrogencarbonate + ATP = 5-carboxyamino-1-(5-phospho-D-ribosyl)imidazole + ADP + phosphate + 2 H(+) [RHEA:19317]
Step 2 of 2: 5-(carboxyamino)imidazole ribonucleotide mutase (EC 5.4.99.18). Genes: purE (FM119_10575, A0A1R4K0I7)
  5-carboxyamino-1-(5-phospho-D-ribosyl)imidazole + H(+) = 5-amino-1-(5-phospho-D-ribosyl)imidazole-4-carboxylate [RHEA:13193]

Sub-pathway: 5-amino-1-(5-phospho-D-ribosyl)imidazole-4-carboxamide from 5-amino-1-(5-phospho-D-ribosyl)imidazole-4-carboxylate
Step 1 of 2: phosphoribosylaminoimidazolesuccinocarboxamide synthase (EC 6.3.2.6). Genes: purC (FM119_01450, A0A1R4IG00)
  5-amino-1-(5-phospho-D-ribosyl)imidazole-4-carboxylate + L-aspartate + ATP = (2S)-2-[5-amino-1-(5-phospho-beta-D-ribosyl)imidazole-4-carboxamido]succinate + ADP + phosphate + 2 H(+) [RHEA:22628]

Sub-pathway: formate from 10-formyl-5,6,7,8-tetrahydrofolate
Step 1 of 1: formyltetrahydrofolate deformylase (EC 3.5.1.10). Genes: purU (FM119_12760, A0A1R4KBB9)
  (6R)-10-formyltetrahydrofolate + H2O = (6S)-5,6,7,8-tetrahydrofolate + formate + H(+) [RHEA:19833]
